Glycerolipid metabolism in Vibrio metschnikovii CIP 69 14
Subsystem of EMBL GEMs Vibrio metschnikovii CIP 69 14, a genome-scale metabolic model of Vibrio metschnikovii CIP 69 14. It holds 3 reactions and 5 genes.
The model file names no subsystems; reactions are grouped by the subsystem or pathway that their identifiers have in BiGG, VMH, KEGG or MetaCyc, so a group may be only a fragment of its pathway.

reaction | equation | compartment | EC | gene rule | PMID
ALCD19y: Alcohol dehydrogenase  glycerol  NADP | D-Glyceraldehyde + H+ + NADPH -> Glycerol + NADP+ | cytosol | 1.1.1.72 | DYH36_RS10035 or DYH36_RS16185 | -
DHAK: Dihydroxyacetone kinase | ATP + Dihydroxyacetone -> ADP + Dihydroxyacetone phosphate + H+ | cytosol | 2.7.1.29 | DYH36_RS13980 or DYH36_RS13360 | -
GLYALDDr: D-Glyceraldehyde dehydrogenase | D-Glyceraldehyde + H2O + NAD+ -> (R)-Glycerate + 2 H+ + NADH | cytosol | 1.2.1.3 | DYH36_RS06290 | -

Genes: DYH36_RS10035, DYH36_RS16185, DYH36_RS13980, DYH36_RS13360, DYH36_RS06290